Protein lipoylation via endogenous pathway in Vibrio qinghaiensis

Class: Protein modification. Proteins placed by automatic annotation (unreviewed entries).

Sub-pathway: protein N(6)-(lipoyl)lysine from octanoyl-[acyl-carrier-protein]
Step 1 of 2: lipoyl(octanoyl) transferase (EC 2.3.1.181). Genes: lipB (CCZ37_03985, A0A223MW55)
  octanoyl-[ACP] + L-lysyl-[protein] = N(6)-octanoyl-L-lysyl-[protein] + holo-[ACP] + H(+) [RHEA:17665]
Step 2 of 2: lipoyl synthase (EC 2.8.1.8). Genes: lipA (CCZ37_03980, A0A223MW58)
  [[Fe-S] cluster scaffold protein carrying a second [4Fe-4S](2+) cluster] + N(6)-octanoyl-L-lysyl-[protein] + 2 oxidized [2Fe-2S]-[ferredoxin] + 2 S-adenosyl-L-methionine + 4 H(+) = [[Fe-S] cluster scaffold protein] + N(6)-[(R)-dihydrolipoyl]-L-lysyl-[protein] + 4 Fe(3+) + 2 hydrogen sulfide + 2 5'-deoxyadenosine + 2 L-methionine + 2 reduced [2Fe-2S]-[ferredoxin] [RHEA:16585]
